One subsystem of AGORA2 Acinetobacter guillouiae KCTC 23200, a genome-scale metabolic model of Acinetobacter guillouiae KCTC 23200, version 2.01: 13 reactions and 19 genes.

1. Formate Dehydrogenase, EC 1.2.1.2
   Formate + NAD+ -> CO2 + NADH  (cytosol)
   Genes: TR14_RS04035 or TR14_RS04030

2. glu-L[c]:ferredoxin oxidoreductase (transaminating), EC 1.4.7.1
   Oxidized ferredoxin + 2 L-glutamate <-> 2-Oxoglutarate + Reduced ferredoxin + L-glutamine  (cytosol)
   Genes: TR14_RS12235

3. Glyoxylate synthase, reversible, EC 2.3.3.9
   CoA + H+ + L-malate <-> Acetyl-CoA + glyoxylate + H2O  (cytosol)
   Genes: TR14_RS16990

4. Glyoxylate Oxidase
   glyoxylate + H2O + NAD+ -> 2 H+ + NADH + oxalate(2-)  (cytosol)
   Genes: TR14_RS17790 or TR14_RS16735 or TR14_RS20720 or TR14_RS16315 or TR14_RS07300 or TR14_RS17525 or TR14_RS16730 or TR14_RS11725

5. Glycolate dehydrogenase (NAD), EC 1.1.1.26
   glyoxylate + H+ + NADH -> glycolate + NAD+  (cytosol)
   Genes: TR14_RS03515 and TR14_RS03515

6. Glycolate Dehydrogenase (NADP), EC 1.1.1.79
   glyoxylate + H+ + NADPH -> glycolate + NADP+  (cytosol)
   Genes: TR14_RS03515 and TR14_RS03515

7. hydroxypyruvate isomerase, EC 5.3.1.22
   3-hydroxypyruvate <-> 2-Hydroxy-3-oxopropanoate  (cytosol)
   Genes: TR14_RS10025

8. tartronate semialdehyde reductase irreversible
   2-Hydroxy-3-oxopropanoate + H+ + NADH -> D-glycerate + NAD+  (cytosol)
   Genes: TR14_RS10020

9. (R,R)-tartrate carboxy-lyase (D-glycerate-forming), EC 4.1.1.73
   H+ + L-tartrate <-> CO2 + D-glycerate  (cytosol)
   Genes: TR14_RS02465 and TR14_RS02465

10. tartronate semialdehyde reductase, NADP, EC 1.1.1.60
   2-Hydroxy-3-oxopropanoate + H+ + NADPH <-> D-glycerate + NADP+  (cytosol)
   Genes: TR14_RS10020

11. Phosphoglycolate Phosphatase, EC 3.1.3.18
   2-phosphonatoglycolate(3-) + H2O -> glycolate + phosphate  (cytosol)
   Genes: TR14_RS22355 or TR14_RS20460 or TR14_RS15080

12. tartrate dehydrogenase, EC 1.1.1.93
   NAD+ + L-tartrate <-> H+ + NADH + Oxaloglycolate  (cytosol)
   Genes: TR14_RS02465 and TR14_RS02465

13. meso-Tartaric acid:NAD+ oxidoreductase, EC 1.1.1.93
   NAD+ + meso-Tartrate <-> H+ + NADH + Oxaloglycolate  (cytosol)
   Genes: TR14_RS02465 and TR14_RS02465

Genes: TR14_RS04035, TR14_RS04030, TR14_RS12235, TR14_RS17790, TR14_RS16735, TR14_RS20720, TR14_RS16315, TR14_RS07300, TR14_RS17525, TR14_RS16730, TR14_RS11725, TR14_RS16990, TR14_RS03515, TR14_RS10025, TR14_RS22355, TR14_RS20460, TR14_RS15080, TR14_RS02465, TR14_RS10020

Subsystem: Glyoxylate and dicarboxylate metabolism